7,8-dihydroneopterin triphosphate biosynthesis in Mitsuokella multacida DSM 20544

Class: Cofactor biosynthesis. Proteins placed by automatic annotation (unreviewed entries).

Sub-pathway: 7,8-dihydroneopterin triphosphate from GTP
Step 1 of 1: GTP cyclohydrolase I (EC 3.5.4.16). Genes: folE2 (MITSMUL_03038, C9KJ41), folE (MITSMUL_05509, C9KQJ2)
  GTP + H2O = 7,8-dihydroneopterin 3'-triphosphate + formate + H(+) [RHEA:17473]
